Betaine biosynthesis via choline pathway in Providencia rustigianii DSM 4541

Class: Amine and polyamine biosynthesis. Proteins placed by automatic annotation (unreviewed entries).

Sub-pathway: betaine from betaine aldehyde
Step 1 of 1: betaine-aldehyde dehydrogenase (EC 1.2.1.8); choline dehydrogenase (EC 1.1.99.1). Genes: betA (PROVRUST_05313, D1NZF9)
  betaine aldehyde + NAD(+) + H2O = glycine betaine + NADH + 2 H(+) [RHEA:15305]
  choline + A = betaine aldehyde + AH2 [RHEA:17433]
Step 1 of 1: betaine-aldehyde dehydrogenase (EC 1.2.1.8). Genes: betB (PROVRUST_05314, D1NZG0)
  betaine aldehyde + NAD(+) + H2O = glycine betaine + NADH + 2 H(+) [RHEA:15305]
  betaine aldehyde + NADP(+) + H2O = glycine betaine + NADPH + 2 H(+) [RHEA:30067]

Not placed at a step:
Other members. Genes: betI (PROVRUST_05315, D1NZG1)
